Vesicle trafficking > multi-pathway trafficking regulation > clathrin coated vesicle (CCV) machinery > AP-5 cargo adaptor complex > large subunit beta (AP5B)
Cucumis sativus, MapMan bin assignment (MapMan store resource 536)

Identifier: 22.5.1.6.2
Parent bin: Vesicle trafficking > multi-pathway trafficking regulation > clathrin coated vesicle (CCV) machinery > AP-5 cargo adaptor complex

Genes assigned to this bin (1):
- csav3_5g017560
